A KEGG organism pathway
Organism: Borreliella burgdorferi ZS7 (Prokaryotes > Bacteria > Spirochaetota > Borreliella)
Projected from a reference pathway through KEGG orthologs, so not all of it need apply to this organism.

## Reactions
- L-Alanine <=> D-Alanine (R00401, EC 5.1.1.1). Catalysed by alanine racemase: alr (BbuZS7_0159).
- D-Alanine => D-Alanyl-D-alanine. ATP + 2 D-Alanine <=> ADP + Orthophosphate + D-Alanyl-D-alanine (R01150, EC 6.3.2.4). Catalysed by D-alanine-D-alanine ligase: BbuZS7_0201.
- D-Glutamate => UDP-N-acetylmuramoyl-L-alanyl-D-glutamate. ATP + UDP-N-acetylmuramoyl-L-alanine + D-Glutamate <=> ADP + Orthophosphate + UDP-N-acetylmuramoyl-L-alanyl-D-glutamate (R02783, EC 6.3.2.9). Catalysed by UDP-N-acetylmuramoylalanine--D-glutamate ligase: murD (BbuZS7_0598).
- L-Glutamate <=> D-Glutamate (R00260, EC 5.1.1.3). Catalysed by glutamate racemase: murI (BbuZS7_0100).

The pathway described above: D-Amino acid metabolism - Borreliella burgdorferi ZS7
KEGG pathway bbz00470
Class: Metabolism > Metabolism of other amino acids
